Organism: Hartmannibacter diazotrophicus. Proteins placed by automatic annotation (unreviewed entries).

Sub-pathway: L-glutamate 5-semialdehyde from L-glutamate
Step 1 of 2: glutamate 5-kinase (EC 2.7.2.11). Genes: proB (HDIA_4046, A0A2C9DBB2)
  L-glutamate + ATP = L-glutamyl 5-phosphate + ADP [RHEA:14877]
Step 2 of 2: glutamate-5-semialdehyde dehydrogenase (EC 1.2.1.41). Genes: proA_1 (HDIA_3996, A0A2C9DB64)
  L-glutamate 5-semialdehyde + phosphate + NADP(+) = L-glutamyl 5-phosphate + NADPH + H(+) [RHEA:19541]

Sub-pathway: L-proline from L-glutamate 5-semialdehyde
Step 1 of 1: pyrroline-5-carboxylate reductase (EC 1.5.1.2). Genes: proC (HDIA_3516, A0A2C9D9T9)
  L-proline + NAD(+) = (S)-1-pyrroline-5-carboxylate + NADH + 2 H(+) [RHEA:14105]
  L-proline + NADP(+) = (S)-1-pyrroline-5-carboxylate + NADPH + 2 H(+) [RHEA:14109]

Pathway: L-proline biosynthesis (amino-acid biosynthesis) in Hartmannibacter diazotrophicus.
